A KEGG organism pathway
Organism: Clarias gariepinus (North African catfish) (Eukaryotes > Animals > Fishes > Siluriformes)
Projected from a reference pathway through KEGG orthologs, so not all of it need apply to this organism.

## Interactions and regulation (reference wiring, genes placed by orthology)
  Key: -> activation, -| inhibition, => induced expression, =| repressed expression, --- binding, -+- dissociation, ..> indirect effect, -/- lost interaction, ... state change.
  irak4 --- myd88; irak1
  irak1 -> nfkbiaa/nfkbiab (phosphorylation)
  nfkbiaa/nfkbiab --- rel
  fbxw11b/fbxw11a -> nfkbiaa/nfkbiab (ubiquitination)
  duox -> Hydrogen peroxide
  mapk14b group (mapk14b, mapk12a, mapk14a, mapk13, mapk11, mapk12b, zgc:171775) -> atf2 (phosphorylation)
  ube2d2 group (ube2d2, ube2d3, ube2d4, ube2d1a, ube2d1b, ube2d2l) --- ube2v1/ube2v2/128529986 [UBE2V]; birc2
  ube2v1/ube2v2/128529986 [UBE2V] --- ube2na
  birc2 --- ube2na
  birc2 --- casp10 group (casp10, casp20, 128526714 [CASP8], 128527111 [CASP8]) (ubiquitination)
  casp10 group --- fadd
  map3k7 -> map2k7 (phosphorylation)
  map3k7 --- tab2
  map2k7 -> mapk10 group (mapk10, mapk9, mapk8a, mapk8b) (phosphorylation)
  ikbkb -> nfkb1 (phosphorylation)
  faf1 -| nfkb1

## Genes
  pglyrp5 (128528379): peptidoglycan recognition protein [K01446]
  pglyrp6 (128544233): peptidoglycan recognition protein [K01446]
  fadd (128542995): FAS-associated death domain protein [K02373]
  nfkb1 (128545103): nuclear factor NF-kappa-B p105 subunit [K02580]
  fbxw11b (128505546): F-box and WD-40 domain protein 1/11 [K03362]
  fbxw11a (128509336): F-box and WD-40 domain protein 1/11 [K03362]
  casp10 (128524656): caspase 8 [K04398; EC 3.4.22.61]
  128526714: caspase 8 [K04398; EC 3.4.22.61]
  casp20 (128527084): caspase 8 [K04398; EC 3.4.22.61]
  128527111: caspase 8 [K04398; EC 3.4.22.61]
  tab2 (128508387): TAK1-binding protein 2 [K04404]
  map3k7 (128509686): mitogen-activated protein kinase kinase kinase 7 [K04427; EC 2.7.11.25]
  map3k4 (128508738): mitogen-activated protein kinase kinase kinase 4 [K04428; EC 2.7.11.25]
  map2k7 (128506590): mitogen-activated protein kinase kinase 7 [K04431; EC 2.7.12.2]
  mapk10 (128507295): mitogen-activated protein kinase 8/9/10 (c-Jun N-terminal kinase) [K04440; EC 2.7.11.24]
  mapk9 (128507970): mitogen-activated protein kinase 8/9/10 (c-Jun N-terminal kinase) [K04440; EC 2.7.11.24]
  mapk8a (128529461): mitogen-activated protein kinase 8/9/10 (c-Jun N-terminal kinase) [K04440; EC 2.7.11.24]
  mapk8b (128541086): mitogen-activated protein kinase 8/9/10 (c-Jun N-terminal kinase) [K04440; EC 2.7.11.24]
  zgc:171775 (128510275): p38 MAP kinase [K04441; EC 2.7.11.24]
  mapk14b (128511335): p38 MAP kinase [K04441; EC 2.7.11.24]
  mapk12a (128527683): p38 MAP kinase [K04441; EC 2.7.11.24]
  mapk14a (128529881): p38 MAP kinase [K04441; EC 2.7.11.24]
  mapk13 (128530004): p38 MAP kinase [K04441; EC 2.7.11.24]
  mapk11 (128534052): p38 MAP kinase [K04441; EC 2.7.11.24]
  mapk12b (128534053): p38 MAP kinase [K04441; EC 2.7.11.24]
  128507667: transcription factor AP-1 [K04448]
  june (128511754): transcription factor AP-1 [K04448]
  jun (128515304): transcription factor AP-1 [K04448]
  atf2 (128524542): cyclic AMP-dependent transcription factor ATF-2 [K04450]
  myd88 (128514473): myeloid differentiation primary response protein MyD88 [K04729]
  irak1 (128530748): interleukin-1 receptor-associated kinase 1 [K04730; EC 2.7.11.1]
  irak4 (128507223): interleukin-1 receptor-associated kinase 4 [K04733; EC 2.7.11.1]
  nfkbiaa (128515295): NF-kappa-B inhibitor alpha [K04734]
  nfkbiab (128536216): NF-kappa-B inhibitor alpha [K04734]
  ube2d2 (128505726): ubiquitin-conjugating enzyme E2 D [K06689; EC 2.3.2.23]
  ube2d3 (128528683): ubiquitin-conjugating enzyme E2 D [K06689; EC 2.3.2.23]
  ube2d4 (128530349): ubiquitin-conjugating enzyme E2 D [K06689; EC 2.3.2.23]
  ube2d1a (128535821): ubiquitin-conjugating enzyme E2 D [K06689; EC 2.3.2.23]
  ube2d1b (128541334): ubiquitin-conjugating enzyme E2 D [K06689; EC 2.3.2.23]
  ube2d2l (128545104): ubiquitin-conjugating enzyme E2 D [K06689; EC 2.3.2.23]
  ikbkb (128530791): inhibitor of nuclear factor kappa-B kinase subunit beta [K07209; EC 2.7.11.10]
  rel (128529210): c-Rel proto-oncogene protein [K09254]
  ank2a (128508273): ankyrin-2 [K09255]
  ank2b (128524573): ankyrin-2 [K09255]
  ube2na (128527806): ubiquitin-conjugating enzyme E2 N [K10580; EC 2.3.2.23]
  ube2v1 (128511225): ubiquitin-conjugating enzyme E2 variant [K10704]
  ube2v2 (128520275): ubiquitin-conjugating enzyme E2 variant [K10704]
  128529986: ubiquitin-conjugating enzyme E2 variant [K10704]
  duox (128511013): dual oxidase [K13411; EC 1.6.3.1, 1.11.1.-]
  birc2 (128508088): baculoviral IAP repeat-containing protein 2/3 [K16060]
  faf1 (128529969): FAS-associated factor 1 [K20703]

Name of this pathway: Toll and Imd signaling pathway - Clarias gariepinus (North African catfish)
KEGG pathway cgar04624
Class: Organismal Systems > Immune system
